A KEGG organism pathway
Organism: Flammeovirga kamogawensis (Prokaryotes > Bacteria > Bacteroidota > Flammeovirga)
Derived from the reference map by orthology, which does not show that the pathway is active here.

Genes
- ligA (KM029_03145): NAD-dependent DNA ligase LigA [K01972; EC 6.5.1.2]
- polA (KM029_01320): DNA polymerase I [K02335; EC 2.7.7.7]
- KM029_06870: UvrD-helicase domain-containing protein [K03657; EC 5.6.2.4]
- uvrA (KM029_11270): excinuclease ABC subunit UvrA [K03701]
- uvrA (KM029_14025): excinuclease ABC subunit UvrA [K03701]
- uvrB (KM029_15050): excinuclease ABC subunit UvrB [K03702]
- uvrC (KM029_11485): excinuclease ABC subunit UvrC [K03703]
- mfd (KM029_16280): transcription-repair coupling factor [K03723; EC 5.6.2.4]

The pathway described above: Nucleotide excision repair - Flammeovirga kamogawensis
KEGG pathway fka03420
Class: Genetic Information Processing > Replication and repair
